Organism: Roseovarius bejariae. Proteins placed by automatic annotation (unreviewed entries).

Sub-pathway: (R)-pantoate from 3-methyl-2-oxobutanoate
Step 1 of 2: 3-methyl-2-oxobutanoate hydroxymethyltransferase (EC 2.1.2.11). Genes: panB (FDP25_06910, A0A844CKB3)
  (6R)-5,10-methylene-5,6,7,8-tetrahydrofolate + 3-methyl-2-oxobutanoate + H2O = 2-dehydropantoate + (6S)-5,6,7,8-tetrahydrofolate [RHEA:11824]

Sub-pathway: (R)-pantothenate from (R)-pantoate and beta-alanine
Step 1 of 1: pantoate--beta-alanine ligase (AMP-forming) (EC 6.3.2.1). Genes: panC (FDP25_06915, A0A844D1T2)
  (R)-pantoate + beta-alanine + ATP = (R)-pantothenate + AMP + diphosphate + H(+) [RHEA:10912]

Pathway: (R)-pantothenate biosynthesis (cofactor biosynthesis) in Roseovarius bejariae.
